Organism: Oropetium thomaeum
Source: MapMan bin assignment (PLAZA 5.0)

Genes assigned to this bin (6):
Ot_Chr1_g21045, Ot_Un1_g16448, Ot_Chr1_g26401, Ot_Chr1_g21746, Ot_Chr1_gn31256, Ot_Chr4_g26773

MapMan bin: Solute transport > carrier-mediated transport > MFS superfamily > SP family > monosaccharide transporter (AZT)
Identifier: 24.2.2.1.4
Parent bin: Solute transport > carrier-mediated transport > MFS superfamily > SP family
